Citrate cycle (TCA cycle) in Segatella hominis
Subsystem of 2518605.3 (emmamglass/ProbioticsAndWomensHealth), a genome-scale metabolic model of Segatella hominis. It holds 9 reactions and 12 genes.
The model file names no subsystems; reactions are grouped by the subsystem or pathway that their identifiers have in BiGG, VMH, KEGG or MetaCyc, so a group may be only a fragment of its pathway.
Gene identifiers with a prefix, such as pdn:HMPREF9137_0601, appear to be sequence matches in KEGG and can belong to other species.

1. Complex_II, EC 1.3.5.1
   Succinate + Q <-> QH2 + Fumarate  (cytosol)
   Genes: pdn:HMPREF9137_0601 or caba:SBC2_75270 or pdn:HMPREF9137_0600 or pro:HMPREF0669_00937

2. Fumarate Hydratase, EC 4.2.1.2
   L-Malate <-> H2O + Fumarate  (cytosol)
   Genes: pru:PRU_0119

3. Pyruvic Carboxylase, EC 6.4.1.1
   ATP + Pyruvate + H2CO3 -> ADP + Phosphate + Oxaloacetate + H+  (cytosol)
   Genes: mbac:BN1209_0868 or acou:A5CBH24_22560 or poc:NCTC13071_00919

4. Citrate Synthase, EC 2.3.3.1, 2.3.3.16, 2.3.3.3
   Oxaloacetate + H2O + Acetyl-CoA -> CoA + H+ + Citrate  (cytosol)
   Genes: pdt:Prede_2250

5. Aconitate Hydratase, EC 4.2.1.3, 4.2.1.4
   Citrate <-> H2O + cis-Aconitate  (cytosol)
   Genes: pdt:Prede_2249

6. Aconitate Hydratase, Cytoplasmic, Putative / Citrate Hydro-Lyase/Aconitase, Putative, EC 4.2.1.3
   cis-Aconitate + H2O <-> Isocitrate  (cytosol)
   Genes: pdt:Prede_2249

7. Isocitrate:Nadp+ Oxidoreductase, EC 1.1.1.42
   NADP + Isocitrate <-> NADPH + H+ + Oxalosuccinate  (cytosol)
   Genes: pdt:Prede_1103

8. IDH (ambiguous), EC 1.1.1.42, 4.1.1.-
   Oxalosuccinate + H+ -> CO2 + 2-Oxoglutarate  (cytosol)
   Genes: pdt:Prede_1103

9. Malate Dehydrogenase (Nad), EC 1.1.1.299, 1.1.1.37
   NAD + L-Malate <-> NADH + Oxaloacetate + H+  (cytosol)
   Genes: poc:NCTC13071_00263